Organism: Homo sapiens

Components:
1. GLUL (Glutamine synthetase, UniProt P15104)
2. TCHP (Trichoplein keratin filament-binding protein, UniProt Q9BT92)
3. A1CF (APOBEC1 complementation factor, UniProt Q9NQ94)

hu.MAP: huMAP3_12165.1
Evidence: machine learning method evidence used in automatic assertion (ECO:0008004)

Complex: Predicted complex A1CF-GLUL-TCHP
Complex Portal accession: CPX-22601